One subsystem of model_VN_M9_vio-fad (27410/group-assignment-2021-group_1_vibrio_natriegens_2021), a genome-scale metabolic model of Vibrio natriegens NBRC 15636 = ATCC 14048 = DSM 759: 14 reactions and 13 genes.
The model file names no subsystems; reactions are grouped by the subsystem or pathway that their identifiers have in BiGG, VMH, KEGG or MetaCyc, so a group may be only a fragment of its pathway.

1. Phosphoribosylpyrophosphate synthetase, EC 2.7.6.1
   ATP + Alpha-D-Ribose 5-phosphate ⇌ AMP + H+ + 5-Phospho-alpha-D-ribose 1-diphosphate  (cytosol)
   Genes: WP_014231062.1

2. ATP phosphoribosyltransferase, EC 2.4.2.17
   ATP + 5-Phospho-alpha-D-ribose 1-diphosphate → Diphosphate + 1-(5-Phosphoribosyl)-ATP  (cytosol)
   Genes: WP_014231486.1

3. Phosphoribosyl-ATP pyrophosphatase, EC 3.6.1.31
   H2O + 1-(5-Phosphoribosyl)-ATP → H+ + Diphosphate + 1-(5-Phosphoribosyl)-AMP  (cytosol)
   Genes: WP_014231493.1

4. Phosphoribosyl-AMP cyclohydrolase, EC 3.5.4.19
   H2O + 1-(5-Phosphoribosyl)-AMP → 1-(5-Phosphoribosyl)-5-[(5-phosphoribosylamino)methylideneamino]imidazole-4-carboxamide  (cytosol)
   Genes: WP_014231493.1

5. 1-(5-phosphoribosyl)-5-[(5-phosphoribosylamino)methylideneamino)imidazole-4-carboxamide isomerase, EC 5.3.1.16
   1-(5-Phosphoribosyl)-5-[(5-phosphoribosylamino)methylideneamino]imidazole-4-carboxamide ⇌ 5-[(5-phospho-1-deoxyribulos-1-ylamino)methylideneamino]-1-(5-phosphoribosyl)imidazole-4-carboxamide  (cytosol)
   Genes: WP_014231491.1

6. Imidazole-glycerol-3-phosphate synthase, EC 4.1.3.-
   L-Glutamine + 5-[(5-phospho-1-deoxyribulos-1-ylamino)methylideneamino]-1-(5-phosphoribosyl)imidazole-4-carboxamide → 5-Amino-1-(5-Phospho-D-ribosyl)imidazole-4-carboxamide + D-erythro-1-(Imidazol-4-yl)glycerol 3-phosphate + L-Glutamate + H+  (cytosol)
   Genes: WP_014231492.1 and WP_020332950.1

7. Imidazoleglycerol-phosphate dehydratase, EC 4.2.1.19
   D-erythro-1-(Imidazol-4-yl)glycerol 3-phosphate → H2O + 3-(Imidazol-4-yl)-2-oxopropyl phosphate  (cytosol)
   Genes: WP_014231489.1

8. Histidinol-phosphate transaminase, EC 2.6.1.9
   L-Glutamate + 3-(Imidazol-4-yl)-2-oxopropyl phosphate → 2-Oxoglutarate + L-Histidinol phosphate  (cytosol)
   Genes: WP_020332949.1

9. Histidinol-phosphatase, EC 3.1.3.15
   H2O + L-Histidinol phosphate → L-Histidinol + Phosphate  (cytosol)
   Genes: WP_014231489.1

10. Histidinol dehydrogenase, EC 1.1.1.23
   H2O + L-Histidinol + 2 NAD+ → 3 H+ + L-Histidine + 2 NADH  (cytosol)
   Genes: WP_020332948.1

11. Histidase r, EC 4.3.1.3
   L-Histidine → Ammonium + Urocanate  (cytosol)
   Genes: WP_020334089.1

12. Urocanase, EC 4.2.1.49
   H2O + Urocanate → 4-Imidazolone-5-propanoate  (cytosol)
   Genes: WP_020334090.1

13. Imidazolonepropionase, EC 3.5.2.7
   H2O + 4-Imidazolone-5-propanoate → H+ + N-Formimidoyl-L-glutamate  (cytosol)
   Genes: WP_014231607.1

14. Formimidoylglutamase, EC 3.5.3.8
   H+ + H2O + N-Formimidoyl-L-glutamate → L-Glutamate + Formamide  (cytosol)
   Genes: WP_020333029.1

Subsystem: Histidine metabolism